A KEGG organism pathway
Organism: Aliiphycobium algicola (Prokaryotes > Bacteria > Alphaproteobacteria > Aliiphycobium)
Projected from a reference pathway through KEGG orthologs, so not all of it need apply to this organism.
Only part of this genome's gene assignments is listed here.

[Reactions]
* S-Adenosyl-L-homocysteine => L-Homocysteine. S-Adenosyl-L-homocysteine + H2O <=> Adenosine + L-Homocysteine (R00192, EC 3.13.2.1). Catalysed by adenosylhomocysteinase: ahcY (U5922_015210).

This pathway is Cysteine and methionine metabolism - Aliiphycobium algicola.
KEGG pathway aalc00270
Class: Metabolism > Amino acid metabolism
